Molybdopterin biosynthesis in Halocatena salina AD-1

Genome GCF_023115355.1 (Euryarchaeota); 12 of 12 orthologous groups present.

- ModA, ABC-type molybdate transport system, periplasmic component (COG0725): MW046_RS00570 (WP_247993634.1, 324 aa)
- ModB, ABC-type molybdate transport system, permease component (COG4149): MW046_RS00575 (WP_247993635.1, 263 aa)
- ModC, ABC-type molybdate transport system, ATPase component (COG4148): MW046_RS00565 (WP_247993633.1, 230 aa)
- MoaA, GTP 3',8-cyclase MoaA (COG2896; EC 4.1.99.22): MW046_RS02140 (WP_247993927.1, 318 aa)
- MoaC, Molybdenum cofactor biosynthesis enzyme MoaC (COG0315; EC 4.6.1.17): MW046_RS00385 (WP_282190217.1, 160 aa)
- MoaE, Molybdopterin synthase catalytic subunit MoaE (COG0314; EC 2.8.1.12): MW046_RS05020 (WP_247994467.1, 273 aa)
- MoaD, Molybdopterin synthase sulfur carrier subunit MoaD (COG1977; EC 2.8.1.12): MW046_RS02690 (WP_247994030.1, 91 aa)
- MobA, Molybdopterin-guanine dinucleotide biosynthesis protein A (COG0746; EC 2.7.7.77): MW046_RS06085 (WP_247994666.1, 208 aa)
- MobB, Molybdopterin-guanine dinucleotide biosynthesis adapter protein (COG1763): MW046_RS05020 (WP_247994467.1, 273 aa)
- ThiF, Molybdopterin biosynthesis adenylyltransferase (COG0476; EC 2.7.7.80): MW046_RS10260 (WP_247993014.1, 270 aa)
- MoeA, Molybdopterin Mo-transferase (COG0303; EC 2.10.1.1): MW046_RS03330 (WP_247994153.1, 682 aa), MW046_RS03335 (WP_247994154.1, 402 aa)
- MoaB, Molybdopterin adenylyltransferase MoaB/MogA (COG0521; EC 2.7.7.75): MW046_RS02870 (WP_247994063.1, 182 aa), MW046_RS16920 (WP_247995368.1, 194 aa)
